methyl ketone biosynthesis (engineered) in Minicystis rosea
Subsystem of Minicystis-rosea (paromita98/RECONSTRUCTION-OF-GENOME-SCALE-METABOLIC-MODEL), a genome-scale metabolic model of Minicystis rosea. It holds 46 reactions and 4 genes.

- NAD + (S)-3-Hydroxybutyryl-CoA ⇌ H+ + NADH + Acetoacetyl-CoA in the cytosol. (S)-3-Hydroxybutanoyl-CoA:NAD+ oxidoreductase (EC 1.1.1.35), encoded by NZ_CP016211_1_11580693_11578555 or NZ_CP016211_1_3588381_3586222.
- 3-Hydroxypropanoyl-CoA ⇌ H2O + Acrylyl-CoA in the cytosol. 3-Hydroxypropionyl-CoA hydro-lyase (EC 4.2.1.17), encoded by NZ_CP016211_1_11580693_11578555 or NZ_CP016211_1_3588339_3586228.
- 3-Hydroxyisovaleryl-CoA ⇌ H+ + H2O + Dimethylacryloyl-CoA in the cytosol. 3-Hydroxyisopentyl-CoA hydro-lyase (EC 4.2.1.17), encoded by NZ_CP016211_1_11580693_11578555 or NZ_CP016211_1_3588339_3586228.
- (S)-3-Hydroxydodecanoyl-CoA ⇌ H2O + (2E)-Dodecenoyl-CoA in the cytosol. (S)-3-Hydroxydodecanoyl-CoA hydro-lyase (EC 4.2.1.74), encoded by NZ_CP016211_1_11580693_11578555 or NZ_CP016211_1_3588339_3586228.
- 2-methyl-3-hydroxy-butyryl-CoA ⇌ H2O + Tiglyl-CoA in the cytosol. (2S,3S)-3-Hydroxy-2-methylbutanoyl-CoA hydro-liase (EC 4.2.1.17), encoded by NZ_CP016211_1_11580693_11578555 or NZ_CP016211_1_3588339_3586228.
- H+ + H2O + Tiglyl-CoA ⇌ 3-Hydroxy-2-methyl-butyryl-CoA in the cytosol. Enoyl-CoA-hydratase-1 (EC 4.2.1.17), encoded by NZ_CP016211_1_11580693_11578555 or NZ_CP016211_1_3588339_3586228.
- H2O + Methacrylyl-CoA ⇌ (S)-3-Hydroxyisobutyryl-CoA in the cytosol. (S)-3-Hydroxyisobutyryl-CoA hydro-lyase (EC 4.2.1.17), encoded by NZ_CP016211_1_11580693_11578555 or NZ_CP016211_1_3588339_3586228.
- NAD + (S)-3-Hydroxyhexadecanoyl-CoA ⇌ H+ + NADH + 3-Oxopalmitoyl-CoA in the cytosol. (S)-3-Hydroxyhexadecanoyl-CoA:NAD+ oxidoreductase (EC 1.1.1.35), encoded by NZ_CP016211_1_11580693_11578555 or NZ_CP016211_1_3588381_3586222.
- (S)-3-Hydroxyhexadecanoyl-CoA ⇌ H2O + (2E)-Hexadecenoyl-CoA in the cytosol. (S)-3-Hydroxyhexadecanoyl-CoA hydro-lyase (EC 4.2.1.74), encoded by NZ_CP016211_1_11580693_11578555 or NZ_CP016211_1_3588339_3586228.
- NAD + (S)-3-Hydroxydodecanoyl-CoA ⇌ H+ + NADH + 3-Oxododecanoyl-CoA in the cytosol. (S)-3-Hydroxydodecanoyl-CoA:NAD+ oxidoreductase (EC 1.1.1.35), encoded by NZ_CP016211_1_11580693_11578555 or NZ_CP016211_1_3588381_3586222.
- NAD + (S)-Hydroxydecanoyl-CoA ⇌ H+ + NADH + 3-Oxodecanoyl-CoA in the cytosol. (S)-Hydroxydecanoyl-CoA:NAD+ oxidoreductase (EC 1.1.1.35), encoded by NZ_CP016211_1_11580693_11578555 or NZ_CP016211_1_3588381_3586222.
- (S)-Hydroxydecanoyl-CoA ⇌ H2O + (2E)-Decenoyl-CoA in the cytosol. (S)-Hydroxydecanoyl-CoA hydro-lyase (EC 4.2.1.74), encoded by NZ_CP016211_1_11580693_11578555 or NZ_CP016211_1_3588339_3586228.
- NAD + (S)-Hydroxyoctanoyl-CoA ⇌ H+ + NADH + 3-Oxooctanoyl-CoA in the cytosol. (S)-Hydroxyoctanoyl-CoA:NAD+ oxidoreductase (EC 1.1.1.35), encoded by NZ_CP016211_1_11580693_11578555 or NZ_CP016211_1_3588381_3586222.
- (S)-Hydroxyoctanoyl-CoA ⇌ H2O + (2E)-Octenoyl-CoA in the cytosol. (S)-Hydroxyoctanoyl-CoA hydro-lyase (EC 4.2.1.74), encoded by NZ_CP016211_1_11580693_11578555 or NZ_CP016211_1_3588339_3586228.
- NAD + (S)-Hydroxyhexanoyl-CoA ⇌ H+ + NADH + 3-Oxohexanoyl-CoA in the cytosol. (S)-Hydroxyhexanoyl-CoA:NAD+ oxidoreductase (EC 1.1.1.35), encoded by NZ_CP016211_1_11580693_11578555 or NZ_CP016211_1_3588381_3586222.
- (S)-Hydroxyhexanoyl-CoA ⇌ H2O + (2E)-Hexenoyl-CoA in the cytosol. (S)-Hydroxyhexanoyl-CoA hydro-lyase (EC 4.2.1.74), encoded by NZ_CP016211_1_11580693_11578555 or NZ_CP016211_1_3588339_3586228.
- NAD + 3alpha,7alpha,24-Trihydroxy-5beta-cholestanoyl-CoA ⇌ H+ + NADH + 3alpha,7alpha-Dihydroxy-5beta-24-oxocholestanoyl-CoA in the cytosol. 3alpha,7alpha,24-trihydroxy-5beta-cholestanoyl-CoA:NAD+ oxidoreductase (EC 1.1.1.35), encoded by NZ_CP016211_1_11580693_11578555 or NZ_CP016211_1_3588381_3586222.
- NAD + 3alpha,7alpha,12alpha,24-Tetrahydroxy-5beta-cholestanoyl-CoA ⇌ H+ + NADH + 3alpha,7alpha,12alpha-Trihydroxy-5beta-24-oxocholestanoyl-CoA in the cytosol. 3alpha,7alpha,12alpha,24-tetrahydroxy-5beta-cholestanoyl-CoA:NAD+ oxidoreductase (EC 1.1.1.35), encoded by NZ_CP016211_1_11580693_11578555 or NZ_CP016211_1_3588381_3586222.
- NAD + (24R,25R)-3alpha,7alpha,12alpha,24-Tetrahydroxy-5beta-cholestan-26- oyl-CoA ⇌ H+ + NADH + 3alpha,7alpha,12alpha-Trihydroxy-5beta-24-oxocholestanoyl-CoA in the cytosol. 3alpha,7alpha,12alpha,24-tetrahydroxy-5beta-cholestanoyl-CoA:NAD+ oxidoreductase (EC 1.1.1.35), encoded by NZ_CP016211_1_11580693_11578555 or NZ_CP016211_1_3588381_3586222.
- NAD + (Hydroxymethylphenyl)succinyl-CoA ⇌ H+ + NADH + Benzoylsuccinyl-CoA in the cytosol. (3S)-3-Hydroxyacyl-CoA:NAD+ oxidoreductase (EC 1.1.1.35), encoded by NZ_CP016211_1_11580693_11578555 or NZ_CP016211_1_3588381_3586222.
- H2O + cis-2-Methyl-5-isopropylhexa-2,5-dienoyl-CoA ⇌ 3-Hydroxy-2,6-dimethyl-5-methylene-heptanoyl-CoA in the cytosol. cis-2-Methyl-5-isopropylhexa-2,5-dienoyl-CoA hydro-lyase (EC 4.2.1.17), encoded by NZ_CP016211_1_11580693_11578555 or NZ_CP016211_1_3588339_3586228.
- H2O + trans-2-Methyl-5-isopropylhexa-2,5-dienoyl-CoA ⇌ 3-Hydroxy-2,6-dimethyl-5-methylene-heptanoyl-CoA in the cytosol. trans-2-Methyl-5-isopropylhexa-2,5-dienoyl-CoA hydro-lyase (EC 4.2.1.17), encoded by NZ_CP016211_1_11580693_11578555 or NZ_CP016211_1_3588339_3586228.
- H+ + NADH + 3-Oxoadipyl-CoA → NAD + (3S)-3-Hydroxyadipyl-CoA in the cytosol. (S)-3-hydroxyacyl-CoA:NAD+ oxidoreductase (EC 1.1.1.35), encoded by NZ_CP016211_1_11580693_11578555 or NZ_CP016211_1_3588381_3586222.
- H2O + 5-Carboxy-2-pentenoyl-CoA ⇌ H+ + (3S)-3-Hydroxyadipyl-CoA in the cytosol. (3S)-3-hydroxyacyl-CoA hydro-lyase (EC 4.2.1.17), encoded by NZ_CP016211_1_11580693_11578555 or NZ_CP016211_1_3588339_3586228.
- NAD + (S)-3-Hydroxyacyl-CoA ⇌ H+ + NADH + 3-Oxoacyl-CoA in the cytosol. (3S)-3-Hydroxyacyl-CoA:NAD+ oxidoreductase (EC 1.1.1.35), encoded by NZ_CP016211_1_11580693_11578555 or NZ_CP016211_1_3588381_3586222.
- (S)-3-Hydroxyacyl-CoA ⇌ H2O + trans-2-Enoyl-CoA in the cytosol. (3S)-3-Hydroxyacyl-CoA hydro-lyase (EC 4.2.1.74), encoded by NZ_CP016211_1_11580693_11578555 or NZ_CP016211_1_3588339_3586228.
- (R)-3-Hydroxyacyl-CoA ⇌ H2O + cis-2,3-Dehydroacyl-CoA in the cytosol. (3R)-3-Hydroxyacyl-CoA hydro-lyase (EC 4.2.1.17), encoded by NZ_CP016211_1_11580693_11578555 or NZ_CP016211_1_3588339_3586228.
- H+ + NADH + 3-Oxotetradecanoyl-CoA → NAD + (S)-3-Hydroxytetradecanoyl-CoA in the cytosol. (S)-3-Hydroxytetradecanoyl-CoA:NAD+ oxidoreductase (EC 1.1.1.35), encoded by NZ_CP016211_1_11580693_11578555 or NZ_CP016211_1_3588381_3586222.
- (S)-3-Hydroxytetradecanoyl-CoA ⇌ H2O + (2E)-Tetradecenoyl-CoA in the cytosol. (S)-3-Hydroxytetradecanoyl-CoA hydro-lyase (EC 4.2.1.74), encoded by NZ_CP016211_1_11580693_11578555 or NZ_CP016211_1_3588339_3586228.
- 3-Hydroxy-OPC8-CoA ⇌ H2O + trans-2-Enoyl-OPC8-CoA in the cytosol. rxn07679 (EC 4.2.1.74), encoded by NZ_CP016211_1_11580693_11578555 or NZ_CP016211_1_3588339_3586228.
- NAD + 3-Hydroxy-OPC8-CoA ⇌ H+ + NADH + 3-Oxo-OPC8-CoA in the cytosol. rxn07680 (EC 1.1.1.35), encoded by NZ_CP016211_1_11580693_11578555 or NZ_CP016211_1_3588381_3586222.
- 3-Hydroxy-OPC6-CoA ⇌ H2O + trans-2-Enoyl-OPC6-CoA in the cytosol. rxn07683 (EC 4.2.1.74), encoded by NZ_CP016211_1_11580693_11578555 or NZ_CP016211_1_3588339_3586228.
- NAD + 3-Hydroxy-OPC6-CoA ⇌ H+ + NADH + 3-Oxo-OPC6-CoA in the cytosol. rxn07684 (EC 1.1.1.35), encoded by NZ_CP016211_1_11580693_11578555 or NZ_CP016211_1_3588381_3586222.
- 3-Hydroxy-OPC4-CoA ⇌ H2O + trans-2-Enoyl-OPC4-CoA in the cytosol. rxn07687 (EC 4.2.1.74), encoded by NZ_CP016211_1_11580693_11578555 or NZ_CP016211_1_3588339_3586228.
- NAD + 3-Hydroxy-OPC4-CoA ⇌ H+ + NADH + 3-Oxo-OPC4-CoA in the cytosol. rxn07688 (EC 1.1.1.35), encoded by NZ_CP016211_1_11580693_11578555 or NZ_CP016211_1_3588381_3586222.
- H2O + (2E)-5-Methylhexa-2,4-dienoyl-CoA ⇌ 3-Hydroxy-5-methylhex-4-enoyl-CoA in the cytosol. 3-hydroxy-5-methylhex-4-enoyl-CoA hydro-lyase (EC 4.2.1.17), encoded by NZ_CP016211_1_11580693_11578555 or NZ_CP016211_1_3588339_3586228.
- NAD + 3-Hydroxy-5-methylhex-4-enoyl-CoA ⇌ H+ + NADH + 5-Methyl-3-oxo-4-hexenoyl-CoA in the cytosol. 3-hydroxy-5-methylhex-4-enoyl-CoA:NAD+ oxidoreductase (EC 1.1.1.35), encoded by NZ_CP016211_1_11580693_11578555 or NZ_CP016211_1_3588381_3586222.
- (S)-3-Hydroxyoctadecanoyl-CoA ⇌ H2O + (2E)-Octadecenoyl-CoA in the cytosol. 3-hydroxyacyl-CoA dehydratase (3-hydroxyoctadecanoyl-CoA) (EC 4.2.1.17), encoded by NZ_CP016211_1_11580693_11578555 or NZ_CP016211_1_3588339_3586228.
- NAD + (S)-3-Hydroxyoctadecanoyl-CoA → H+ + NADH + 3-Oxostearoyl-CoA in the cytosol. 3-hydroxyacyl-CoA dehydrogenase (3-oxooctadecanoyl-CoA) (EC 1.1.1.35), encoded by NZ_CP016211_1_11580693_11578555 or NZ_CP016211_1_3588381_3586222.
- H+ + O2 + strcoa → H2O2 + (2E)-Octadecenoyl-CoA in the cytosol. acyl-CoA oxidase (octadecanoyl-CoA), peroxisomal (EC 1.3.3.6), encoded by NZ_CP016211_1_8252097_8253245.
- O2 + Palmitoyl-CoA → H2O2 + (2E)-Hexadecenoyl-CoA in the cytosol. acyl-CoA oxidase (hexadecanoyl-CoA), peroxisomal (EC 1.3.3.6), encoded by NZ_CP016211_1_8252097_8253245.
- O2 + Myristoyl-CoA → H2O2 + (2E)-Tetradecenoyl-CoA in the cytosol. acyl-CoA oxidase (EC 1.3.3.6), encoded by NZ_CP016211_1_8252097_8253245.
- O2 + Lauroyl-CoA → H2O2 + (2E)-Dodecenoyl-CoA in the cytosol. acyl-CoA oxidase (dodecanoyl-CoA), peroxisomal (EC 1.3.3.6), encoded by NZ_CP016211_1_8252097_8253245.
- O2 + Decanoyl-CoA → H2O2 + (2E)-Decenoyl-CoA in the cytosol. acyl-CoA oxidase (decanoyl-CoA), peroxisomal (EC 1.3.3.6), encoded by NZ_CP016211_1_8252097_8253245.
- H+ + H2O + Methacrylyl-CoA ⇌ 3-Hydroxyisobutyryl-CoA in the cytosol. Enoyl-CoA hydratase (EC 4.2.1.17), encoded by NZ_CP016211_1_11580693_11578555 or NZ_CP016211_1_3588339_3586228.
- NAD + (2R)-3-hydroxy-2-methylpropanoate ⇌ H+ + NADH + (2S)-2-methyl-3-oxopropanoate in the cytosol. 3-Hydroxy-2-methylpropanoate:NAD+ oxidoreductase (EC 1.1.1.35), encoded by NZ_CP016211_1_11580693_11578555 or NZ_CP016211_1_3588381_3586222.